KBase model GCF_001006045.1: Reactions with no subsystem
Organism: Geoglobus ahangari
145 reactions and 82 genes.

reaction | equation | compartment | EC | gene rule | PMID
rxn05250_c0: FACOAL160(ISO) | ATP + CoA + fa6 → PPi + AMP + fa6coa | cytosol | 6.2.1.3 | GAH_RS08755 and GAH_RS10140 and GAH_RS02090 and GAH_RS03085 and GAH_RS05495 | -
rxn13783_c0: DNA replication | → DNA replication | cytosol | - | dnaG and GAH_RS02360 and gyrA and GAH_RS00715 and smc and gyrB and GAH_RS05235 | -
bio1_biomass: GramNegativeBiomass auto biomass | 35.5403 H2O + 40.1102 ATP + 0.00309647 NAD + 0.00309647 NADP + 0.00309647 CoA + 0.00309647 FAD + 0.00309647 Pyridoxal phosphate + 0.00309647 S-Adenosyl-L-methionine + 0.219088 L-Glutamate + 0.00309647 Heme + 0.00309647 Mn2+ + 0.50987 Glycine + 0.00309647 Zn2+ + 0.427934 L-Alanine + 0.135407 GTP + 0.285438 L-Lysine + 0.200831 L-Aspartate + 0.00309647 GSH + 0.00309647 Sulfate + 0.246697 L-Arginine + 0.0841036 CTP + 0.219088 L-Glutamine + 0.179456 L-Serine + 0.00309647 TPP + 0.00309647 Cu2+ + 0.127801 L-Methionine + 0.0908319 UTP + 0.00309647 Ca2+ + 0.0472019 L-Tryptophan + 0.154519 L-Phenylalanine + 0.120677 L-Tyrosine + 0.0761465 L-Cysteine + 0.00309647 Tetrahydrofolate + 0.00309647 Cl- + 0.375389 L-Leucine + 0.0150269 dATP + 0.00309647 Putrescine + 0.0792636 L-Histidine + 0.184355 L-Proline + 0.200831 L-Asparagine + 0.00309647 Co2+ + 0.352233 L-Valine + 0.211073 L-Threonine + 0.00309647 Calomide + 0.00309647 10-Formyltetrahydrofolate + 0.00309647 K+ + 0.00309647 Riboflavin + 0.0170134 dGTP + 0.00309647 Mg + 0.00309647 Spermidine + 0.241799 L-Isoleucine + 0.00309647 5-Methyltetrahydrofolate + 0.0170134 dCTP + 0.0150269 TTP + 0.00309647 Siroheme + 0.0250106 Bactoprenyl diphosphate + 0.00309647 Fe2+ + 0.00309647 fe3 + 0.00309647 ACP + 0.00309647 2-Demethylmenaquinone 8 + 0.0250106 core oligosaccharide lipid A + 0.00309647 Menaquinone 8 + 0.010648 phosphatidylethanolamine dioctadecanoyl + 0.010648 Phosphatidylglycerol dioctadecanoyl + 0.00309647 Ubiquinone-8 + 0.0250106 Peptidoglycan polymer (n subunits) + 0.010648 Diisoheptadecanoylphosphatidylethanolamine + 0.010648 Dianteisoheptadecanoylphosphatidylethanolamine + 0.010648 Diisoheptadecanoylphosphatidylglycerol + 0.010648 Dianteisoheptadecanoylphosphatidylglycerol + 0.010648 Stearoylcardiolipin (B. subtilis) + 0.010648 Isoheptadecanoylcardiolipin (B. subtilis) + 0.010648 Anteisoheptadecanoylcardiolipin (B. subtilis) + Protein biosynthesis + DNA replication + RNA transcription → 40 ADP + 39.9969 Phosphate + 0.484599 PPi + 40 H+ + 0.00309647 Dimethylbenzimidazole + 0.00309647 Cobinamide + Biomass + 0.00309647 apo-ACP + 0.0250106 Peptidoglycan polymer (n-1 subunits) | cytosol | - | - | -
rxn10199_c0: Peptidoglycan subunit synthesis | Undecaprenyl-diphospho-N-acetylmuramoyl--N-acetylglucosamine-L-ala-D-glu-meso-2-6-diaminopimeloyl-D-ala-D-ala + Peptidoglycan polymer (n-1 subunits) → Bactoprenyl diphosphate + Peptidoglycan polymer (n subunits) | cytosol | - | - | -
rxn12637_c0: aminopeptidase | H2O + gly-asp-L ⇌ Glycine + L-Aspartate | cytosol | 3.4.13.18 | map or GAH_RS04285 | -
rxn12846_c0: Gly-Phe aminopeptidase | H2O + Gly-Phe ⇌ Glycine + L-Phenylalanine | cytosol | 3.4.11.2 | map or GAH_RS04285 | -
rxn12641_c0: aminopeptidase | H2O + L-alanylglycine ⇌ Glycine + L-Alanine | cytosol | 3.4.13.18 | map or GAH_RS04285 | -
rxn12847_c0: Gly-Try aminopeptidase | H2O + Gly-Tyr ⇌ Glycine + L-Tyrosine | cytosol | 3.4.11.2 | map or GAH_RS04285 | -
rxn12646_c0: aminopeptidase | H2O + Gly-Gln ⇌ Glycine + L-Glutamine | cytosol | 3.4.13.18 | map or GAH_RS04285 | -
rxn12844_c0: Gly-Cys aminopeptidase | H2O + Gly-Cys ⇌ Glycine + L-Cysteine | cytosol | 3.4.11.2 | map or GAH_RS04285 | -
rxn12634_c0: methionyl aminopeptidase | H2O + gly-glu-L ⇌ L-Glutamate + Glycine | cytosol | - | map or GAH_RS04285 | -
rxn12640_c0: methionyl aminopeptidase | H2O + ala-L-glu-L ⇌ L-Glutamate + L-Alanine | cytosol | - | map or GAH_RS04285 | -
rxn02339_c0: 4-Hydroxy-L-glutamate:2-oxoglutarate aminotransferase | 2-Oxoglutarate + 4-Hydroxy-L-glutamate ⇌ L-Glutamate + 4-Hydroxy-2-oxoglutarate | cytosol | 2.6.1.23 | GAH_RS05090 and GAH_RS08285 and GAH_RS05980 | -
rxn11174_c0: rxn11174 | Pyruvate + L-Glutamate → 2-Oxoglutarate + D-Alanine | cytosol | - | - | -
rxn04675_c0: menaquinone biosynthesis protein-related | 2-Oxoglutarate + H+ + Isochorismate → CO2 + Pyruvate + SHCHC | cytosol | 2.5.1.64, 4.1.1.71, 4.1.3.- | - | -
rxn05938_c0: pyruvate ferredoxin oxidoreductase | CO2 + Acetyl-CoA + H+ + Reducedferredoxin ⇌ CoA + Pyruvate + Oxidizedferredoxin | cytosol | 1.2.7.1 | (GAH_RS10005 and GAH_RS07125 and GAH_RS02825) or (GAH_RS09990 and GAH_RS07110 and GAH_RS02835) or (porA and GAH_RS09995 and GAH_RS07115) or GAH_RS10000 | -
rxn02185_c0: 2-Acetolactate pyruvate-lyase (carboxylating) | TPP + ALCTT ⇌ Pyruvate + 2-Hydroxyethyl-ThPP | cytosol | 2.2.1.6 | GAH_RS09035 and ilvN and GAH_RS01650 and GAH_RS06300 and GAH_RS02690 | -
rxn03194_c0: (S)-2-Aceto-2-hydroxybutanoate pyruvate-lyase (carboxylating) | 2-Oxobutyrate + 2-Hydroxyethyl-ThPP ⇌ TPP + 2-Aceto-2-hydroxybutanoate | cytosol | 2.2.1.6 | GAH_RS09035 and ilvN and GAH_RS01650 and GAH_RS06300 and GAH_RS02690 | -
rxn12644_c0: methionyl aminopeptidase | H2O + ala-L-Thr-L ⇌ L-Alanine + L-Threonine | cytosol | - | map or GAH_RS04285 | -
rxn12639_c0: aminopeptidase | H2O + Ala-Gln ⇌ L-Alanine + L-Glutamine | cytosol | 3.4.13.18 | map or GAH_RS04285 | -
rxn12633_c0: aminopeptidase | H2O + ala-L-asp-L ⇌ L-Alanine + L-Aspartate | cytosol | 3.4.13.18 | map or GAH_RS04285 | -
rxn12642_c0: aminopeptidase | H2O + Ala-His ⇌ L-Alanine + L-Histidine | cytosol | 3.4.13.18 | map or GAH_RS04285 | -
rxn12636_c0: methionyl aminopeptidase | H2O + H+ + met-L-ala-L ⇌ L-Alanine + L-Methionine | cytosol | - | map or GAH_RS04285 | -
rxn12635_c0: aminopeptidase | H2O + Gly-Met ⇌ Glycine + L-Methionine | cytosol | 3.4.13.18 | map or GAH_RS04285 | -
rxn12845_c0: Gly-Leu aminopeptidase | H2O + Gly-Leu ⇌ Glycine + L-Leucine | cytosol | 3.4.11.2 | map or GAH_RS04285 | -
rxn12645_c0: methionyl aminopeptidase | H2O + gly-asn-L ⇌ Glycine + L-Asparagine | cytosol | - | map or GAH_RS04285 | -
rxn10225_c0: isohexadecanoyl-phosphatidate cytidylyltransferase | CTP + 1,2-diisohexadecanoyl-sn-glycerol 3-phosphate ⇌ PPi + H+ + CDP-1,2-diisohexadecanoylglycerol | cytosol | 2.7.7.41 | GAH_RS00840 | -
rxn10264_c0: isohexadecanoyl-CDPdiacylglycerol:sn-glycerol-3-phosphate 3-phosphatidyltransferase | Glycerol-3-phosphate + CDP-1,2-diisohexadecanoylglycerol ⇌ CMP + Diisohexadecanoylphosphatidylglycerophosphate | cytosol | 2.7.8.5 | GAH_RS07850 and GAH_RS03725 | -
rxn10060_c0: NAD kinase (dTTP) | NAD + TTP ⇌ NADP + H+ + dTDP | cytosol | 2.7.1.23 | GAH_RS07100 | -
rxn12638_c0: methionyl aminopeptidase | H2O + gly-pro-L → Glycine + L-Proline | cytosol | - | map or GAH_RS04285 | -
rxn02268_c0: (S)-2-methylbutanoyl-CoA:oxygen 2,3-oxidoreductase | O2 + 2 2-Methylbutyryl-CoA ⇌ 2 H2O + 2 Tiglyl-CoA | cytosol | 1.3.99.2 | (GAH_RS03115 and GAH_RS06585) or (GAH_RS02920 and GAH_RS10135 and GAH_RS02095 and GAH_RS00905 and GAH_RS07915 and GAH_RS02395 and GAH_RS03905) | -
rxn05248_c0: FACOAL150(anteiso) | ATP + CoA + fa4 → PPi + AMP + fa4coa | cytosol | 6.2.1.3 | GAH_RS08755 and GAH_RS10140 and GAH_RS02090 and GAH_RS03085 and GAH_RS05495 | -
rxn10222_c0: isotetradecanoyl-phosphatidate cytidylyltransferase | CTP + 1,2-diisotetradecanoyl-sn-glycerol 3-phosphate ⇌ PPi + H+ + CDP-1,2-diisotetradecanoylglycerol | cytosol | 2.7.7.41 | GAH_RS00840 | -
rxn10261_c0: isotetradecanoyl-CDPdiacylglycerol:sn-glycerol-3-phosphate 3-phosphatidyltransferase | Glycerol-3-phosphate + CDP-1,2-diisotetradecanoylglycerol ⇌ CMP + Diisotetradecanoylphosphatidylglycerophosphate | cytosol | 2.7.8.5 | GAH_RS07850 and GAH_RS03725 | -
rxn05229_c0: NCAIR synthetase and NCAIR mutase | ATP + H2CO3 + AIR → ADP + Phosphate + H+ + 5'-Phosphoribosyl-4-carboxy-5-aminoimidazole | cytosol | - | purE | -
rxn09997_c0: 4-amino-5-hydroxymethyl-2-methylpyrimidine synthetase | H2O + AIR ⇌ 0.5 O2 + Phosphate + H+ + Glycolaldehyde + Toxopyrimidine | cytosol | - | thiC | -
rxn06673_c0: Acetyl-CoA:carbon-dioxide ligase (ADP-forming) | Acetyl-CoA + Carboxybiotin-carboxyl-carrier protein → Malonyl-CoA + Holo-[carboxylase] | cytosol | 6.4.1.2 | GAH_RS07820 | -
rxn10237_c0: isohexadecanoyl-phosphatidylserine decarboxylase | 2 H+ + Diisohexadecanoylphosphatidylserine ⇌ CO2 + Diisohexadecanoylphosphatidylethanolamine | cytosol | 4.1.1.65 | GAH_RS09525 | -
rxn12643_c0: aminopeptidase | H2O + Ala-Leu → L-Alanine + L-Leucine | cytosol | 3.4.13.18 | map or GAH_RS04285 | -
rxn05251_c0: FACOAL170(anteiso) | ATP + CoA + fa12 → PPi + AMP + fa12coa | cytosol | 6.2.1.3 | GAH_RS08755 and GAH_RS10140 and GAH_RS02090 and GAH_RS03085 and GAH_RS05495 | -
rxn10206_c0: anteisoheptadecanoyl-glycerol-3-phosphate O-acyltransferase | Glycerol-3-phosphate + fa12coa → CoA + 1-anteisoheptadecanoyl-sn-glycerol 3-phosphate | cytosol | 2.3.1.15 | - | -
rxn10215_c0: anteisoheptadecanoyl-1-acylglycerol-3-phosphate O-acyltransferase | fa12coa + 1-anteisoheptadecanoyl-sn-glycerol 3-phosphate → CoA + H+ + 1,2-dianteisoheptadecanoyl-sn-glycerol 3-phosphate | cytosol | 2.3.1.51 | - | -
rxn10221_c0: anteisoheptadecanoyl-phosphatidate cytidylyltransferase | CTP + 1,2-dianteisoheptadecanoyl-sn-glycerol 3-phosphate ⇌ PPi + H+ + CDP-1,2-dianteisoheptadecanoylglycerol | cytosol | 2.7.7.41 | GAH_RS00840 | -
rxn10260_c0: anteisoheptadecanoyl-CDPdiacylglycerol:sn-glycerol-3-phosphate 3-phosphatidyltransferase | Glycerol-3-phosphate + CDP-1,2-dianteisoheptadecanoylglycerol ⇌ CMP + Dianteisoheptadecanoylphosphatidylglycerophosphate | cytosol | 2.7.8.5 | GAH_RS07850 and GAH_RS03725 | -
rxn10266_c0: anteisoheptadecanoyl-Phosphatidylglycerophosphate phosphohydrolase | H2O + Dianteisoheptadecanoylphosphatidylglycerophosphate → Phosphate + H+ + Dianteisoheptadecanoylphosphatidylglycerol | cytosol | 3.1.3.27 | - | -
rxn10338_c0: anteisoheptadecanoyl-cardiolipin synthase | 2 Dianteisoheptadecanoylphosphatidylglycerol → Glycerol + Anteisoheptadecanoylcardiolipin (B. subtilis) | cytosol | - | - | -
rxn10227_c0: anteisoheptadecanoyl-CDPdiacylglycerol-serine O-phosphatidyltransferase | L-Serine + CDP-1,2-dianteisoheptadecanoylglycerol → CMP + 2 H+ + Dianteisoheptadecanoylphosphatidylserine | cytosol | 2.7.8.8 | - | -
rxn10233_c0: anteisoheptadecanoyl-phosphatidylserine decarboxylase | 2 H+ + Dianteisoheptadecanoylphosphatidylserine ⇌ CO2 + Dianteisoheptadecanoylphosphatidylethanolamine | cytosol | 4.1.1.65 | GAH_RS09525 | -
rxn13782_c0: Protein biosynthesis | → Protein biosynthesis | cytosol | - | ileS and aspS and GAH_RS04790 and GAH_RS06910 and cysS and GAH_RS00315 and pheS and gatA and gatC and GAH_RS00330 and pheT and leuS and metG and GAH_RS09350 and GAH_RS04665 and hisS and alaS and serS and gatB and GAH_RS04370 | -
rxn10236_c0: anteisopentadecanoyl-phosphatidylserine decarboxylase | 2 H+ + Dianteisopentadecanoylphosphatidylserine ⇌ CO2 + Dianteisopentadecanoylphosphatidylethanolamine | cytosol | 4.1.1.65 | GAH_RS09525 | -
rxn10224_c0: anteisopentadecanoyl-phosphatidate cytidylyltransferase | CTP + 1,2-dianteisopentadecanoyl-sn-glycerol 3-phosphate ⇌ PPi + H+ + CDP-1,2-dianteisopentadecanoylglycerol | cytosol | 2.7.7.41 | GAH_RS00840 | -
rxn10263_c0: anteisopentadecanoyl-CDPdiacylglycerol:sn-glycerol-3-phosphate 3-phosphatidyltransferase | Glycerol-3-phosphate + CDP-1,2-dianteisopentadecanoylglycerol ⇌ CMP + Dianteisopentadecanoylphosphatidylglycerophosphate | cytosol | 2.7.8.5 | GAH_RS07850 and GAH_RS03725 | -
rxn10012_c0: acyl-CoA dehydrogenase (decanoyl-CoA) | NADH + H+ + (2E)-Decenoyl-CoA → NAD + Decanoyl-CoA | cytosol | - | GAH_RS03115 and GAH_RS06585 | -
rxn10235_c0: isopentadecanoyl-phosphatidylserine decarboxylase | 2 H+ + Diisopentadecanoylphosphatidylserine ⇌ CO2 + Diisopentadecanoylphosphatidylethanolamine | cytosol | 4.1.1.65 | GAH_RS09525 | -
rxn02187_c0: 2-Acetolactate methylmutase | ALCTT ⇌ 2-Oxo-3-hydroxyisovalerate | cytosol | 5.4.99.3 | ilvC | -
rxn04132_c0: rxn04132 | H2O + 5-Hydroxyisourate → CO2 + H+ + (R)-Allantoin | cytosol | - | - | -
rxn00559_c0: D-mannose-6-phosphate aldose-ketose-isomerase | D-mannose-6-phosphate ⇌ D-fructose-6-phosphate | cytosol | 5.3.1.8 | GAH_RS02925 | -
rxn00558_c0: D-glucose-6-phosphate aldose-ketose-isomerase | D-glucose-6-phosphate ⇌ D-fructose-6-phosphate | cytosol | 5.3.1.9 | GAH_RS05615 | -
rxn10234_c0: isotetradecanoyl-phosphatidylserine decarboxylase | 2 H+ + Diisotetradecanoylphosphatidylserine ⇌ CO2 + Diisotetradecanoylphosphatidylethanolamine | cytosol | 4.1.1.65 | GAH_RS09525 | -
rxn05247_c0: FACOAL140(ISO) | ATP + CoA + fa1 → PPi + AMP + fa1coa | cytosol | 6.2.1.3 | GAH_RS08755 and GAH_RS10140 and GAH_RS02090 and GAH_RS03085 and GAH_RS05495 | -
rxn12206_c0: malonate carboxy-lyase (biotin-independent/biotin-dependent) | H+ + Malonate → CO2 + Acetate | cytosol | 4.1.1.88, 4.1.1.89 | GAH_RS01515 | -
rxn05252_c0: FACOAL170(ISO) | ATP + CoA + fa11 → PPi + AMP + fa11coa | cytosol | 6.2.1.3 | GAH_RS08755 and GAH_RS10140 and GAH_RS02090 and GAH_RS03085 and GAH_RS05495 | -
rxn10214_c0: isoheptadecanoyl-1-acylglycerol-3-phosphate O-acyltransferase | fa11coa + 1-isoheptadecanoyl-sn-glycerol 3-phosphate → CoA + H+ + 1,2-diisoheptadecanoyl-sn-glycerol 3-phosphate | cytosol | 2.3.1.51 | - | -
rxn10220_c0: isoheptadecanoyl-phosphatidate cytidylyltransferase | CTP + 1,2-diisoheptadecanoyl-sn-glycerol 3-phosphate ⇌ PPi + H+ + CDP-1,2-diisoheptadecanoylglycerol | cytosol | 2.7.7.41 | GAH_RS00840 | -
rxn10259_c0: isoheptadecanoyl-CDPdiacylglycerol:sn-glycerol-3-phosphate 3-phosphatidyltransferase | Glycerol-3-phosphate + CDP-1,2-diisoheptadecanoylglycerol ⇌ CMP + Diisoheptadecanoylphosphatidylglycerophosphate | cytosol | 2.7.8.5 | GAH_RS07850 and GAH_RS03725 | -
rxn10265_c0: isoheptadecanoyl-Phosphatidylglycerophosphate phosphohydrolase | H2O + Diisoheptadecanoylphosphatidylglycerophosphate → Phosphate + H+ + Diisoheptadecanoylphosphatidylglycerol | cytosol | 3.1.3.27 | - | -
rxn10337_c0: isoheptadecanoyl-cardiolipin synthase | 2 Diisoheptadecanoylphosphatidylglycerol → Glycerol + Isoheptadecanoylcardiolipin (B. subtilis) | cytosol | - | - | -
rxn10226_c0: isoheptadecanoyl-CDPdiacylglycerol-serine O-phosphatidyltransferase | L-Serine + CDP-1,2-diisoheptadecanoylglycerol → CMP + 2 H+ + Diisoheptadecanoylphosphatidylserine | cytosol | 2.7.8.8 | - | -
rxn10232_c0: isoheptadecanoyl-phosphatidylserine decarboxylase | 2 H+ + Diisoheptadecanoylphosphatidylserine ⇌ CO2 + Diisoheptadecanoylphosphatidylethanolamine | cytosol | 4.1.1.65 | GAH_RS09525 | -
rxn10205_c0: isoheptadecanoyl-glycerol-3-phosphate O-acyltransferase | Glycerol-3-phosphate + fa11coa → CoA + 1-isoheptadecanoyl-sn-glycerol 3-phosphate | cytosol | 2.3.1.15 | - | -
rxn05249_c0: FACOAL150(ISO) | ATP + CoA + fa3 → PPi + AMP + fa3coa | cytosol | 6.2.1.3 | GAH_RS08755 and GAH_RS10140 and GAH_RS02090 and GAH_RS03085 and GAH_RS05495 | -
rxn10223_c0: isopentadecanoyl-phosphatidate cytidylyltransferase | CTP + 1,2-diisopentadecanoyl-sn-glycerol 3-phosphate ⇌ PPi + H+ + CDP-1,2-diisopentadecanoylglycerol | cytosol | 2.7.7.41 | GAH_RS00840 | -
rxn10262_c0: isopentadecanoyl-CDPdiacylglycerol:sn-glycerol-3-phosphate 3-phosphatidyltransferase | Glycerol-3-phosphate + CDP-1,2-diisopentadecanoylglycerol ⇌ CMP + Diisopentadecanoylphosphatidylglycerophosphate | cytosol | 2.7.8.5 | GAH_RS07850 and GAH_RS03725 | -
rxn01241_c0: Dihydrolipoamide:NAD+ oxidoreductase | NAD + Dihydrolipoamide ⇌ NADH + H+ + Lipoamide | cytosol | 1.8.1.4 | GAH_RS05490 | -
rxn11938_c0: Formylmethanofuran:(NAD) oxidoreductase | H2O + NAD + Formylmethanofuran → NADH + CO2 + Methanofuran | cytosol | 1.2.99.5 | GAH_RS05725 and GAH_RS05735 and GAH_RS05740 and GAH_RS05625 and GAH_RS05730 | -
rxn10013_c0: acyl-CoA dehydrogenase (dodecanoyl-CoA) | NADH + H+ + (2E)-Dodecenoyl-CoA → NAD + Lauroyl-CoA | cytosol | - | GAH_RS03115 and GAH_RS06585 | -
rxn12933_c0: [Acyl-carrier-protein] acetyltransferase | Lauroyl-CoA + ACP → CoA + Dodecanoyl-ACP | cytosol | - | - | -
rxn04133_c0: rxn04133 | H2O + 5-Hydroxyisourate → CO2 + H+ + Allantoin | cytosol | - | - | -
rxn00231_c0: Acetamide amidohydrolase | H2O + Acetamide → NH3 + Acetate | cytosol | 3.5.1.4 | GAH_RS02890 | -
rxn09296_c0: hydrogen peroxide reductase (thioredoxin) | H2O2 + trdrd → 2 H2O + trdox | cytosol | 1.11.1.- | trxA and trxA | -
rxn01923_c0: 2-Methylpropanoyl-CoA:oxygen 2,3-oxidoreductase | O2 + 2 Isobutyryl-CoA → 2 H2O + 2 Methacrylyl-CoA | cytosol | 1.3.99.2 | GAH_RS02920 and GAH_RS10135 and GAH_RS02095 and GAH_RS00905 and GAH_RS07915 and GAH_RS02395 and GAH_RS03905 | -
rxn00125_c0: S-Adenosyl-L-methionine hydrolase | H+ + 5-Methylthioadenosine + L-Homoserine → H2O + S-Adenosyl-L-methionine | cytosol | 3.3.1.2 | - | -
rxn11944_c0: Methyltransferase | S-Adenosyl-L-methionine + Tetrahydropteroyltri-L-glutamate → S-Adenosyl-homocysteine + H+ + 5-Methyltetrahydropteroyltri-L-glutamate | cytosol | 2.1.1.- | GAH_RS07580 | -
rxn12060_c0: rxn12060 | 2 S-Adenosyl-homocysteine + 2 H+ + Theophylline → 2 S-Adenosyl-L-methionine + XAN | cytosol | - | - | -
rxn12225_c0: 2-octaprenylphenol hydroxylase | O2 + 2 2-Octaprenylphenol → 2 2-Octaprenyl-6-hydroxyphenol | cytosol | - | - | -
rxn12239_c0: 4-hydroxy-benzyl-alcohol dehydrogenase | NAD + 4-Hydroxy-benzylalcohol → NADH + H+ + p-Hydroxybenzaldehyde | cytosol | - | - | -
rxn10336_c0: stearoyl-cardiolipin synthase | 2 Phosphatidylglycerol dioctadecanoyl → Glycerol + Stearoylcardiolipin (B. subtilis) | cytosol | - | - | -
rxn00137_c0: Adenosine 3',5'-bisphosphate 3'-phosphohydrolase | H2O + Adenosine 3-5-bisphosphate → Phosphate + AMP | cytosol | 3.1.3.7 | - | -
rxn00905_c0: 2-dehydropantoate formaldehyde-lyase (3-methyl-2-oxobutanoate-forming) | Formaldehyde + 3-Methyl-2-oxobutanoate → 2-Dehydropantoate | cytosol | 2.1.2.11, 4.1.2.12 | - | -
rxn10213_c0: stearoyl-1-acylglycerol-3-phosphate O-acyltransferase | H+ + strcoa + 1-octadecanoyl-sn-glycerol 3-phosphate → CoA + 1,2-dioctadecanoyl-sn-glycerol 3-phosphate | cytosol | 2.3.1.51 | - | -
rxn12008_c0: rxn12008 | Isopentenyldiphosphate + all-trans-Heptaprenyl diphosphate → PPi + H+ + Farnesylfarnesylgeraniol | cytosol | 2.5.1.- | - | -
rxn12224_c0: 2-octaprenyl-6-methoxyphenol hydroxylase | O2 + 2-Octaprenyl-6-methoxyphenol → H2O + 2-Octaprenyl-6-methoxy-1,4-benzoquinone | cytosol | - | - | -
rxn05384_c0: 3-methylbutanoyl-ACP:malonyl-[acyl-carrier-protein] C-acyltransferase (decarboxylating) | Malonyl-acyl-carrierprotein- + isovaleryl-ACP → CO2 + ACP + 5-methyl-3-oxo-hexanoyl-ACP | cytosol | 2.3.1.0 | - | -
rxn05457_c0: [Acyl-carrier-protein] acetyltransferase | Myristoyl-CoA + ACP → CoA + Myristoyl-ACP | cytosol | - | - | -
rxn05383_c0: 3-methylbutanoyl-CoA:[acyl-carrier-protein] transferase | Isovaleryl-CoA + ACP → CoA + H+ + isovaleryl-ACP | cytosol | 2.3.1.0 | - | -
rxn05358_c0: 2-methylbutanoyl-CoA:[acyl-carrier-protein] transferase | 2-Methylbutyryl-CoA + ACP → CoA + H+ + 2-methylbutyryl-ACP | cytosol | 2.3.1.0 | - | -
rxn05359_c0: 4-methyl-3-oxo-hexanoyl-ACP:malonyl-[acyl-carrier-protein] C-acyltransferase (decarboxylating) | Malonyl-acyl-carrierprotein- + 2-methylbutyryl-ACP → CO2 + ACP + 4-methyl-3-oxo-hexanoyl-ACP | cytosol | 2.3.1.0 | - | -
rxn05360_c0: 4-methyl-3-oxo-hexanoyl-ACP:NADP+ oxidoreductase | NADPH + H+ + 4-methyl-3-oxo-hexanoyl-ACP → NADP + 4-methyl-3-hydroxy-hexanoyl-ACP | cytosol | 1.1.1.0 | - | -
rxn05361_c0: 4-methyl-3-hydroxy-hexanoyl-ACP hydro-lyase | 4-methyl-3-hydroxy-hexanoyl-ACP → H2O + 4-methyl-trans-hex-2-enoyl-ACP | cytosol | 4.2.1.0 | - | -
rxn05433_c0: 4-methyl-trans-hex-2-enoyl-ACP:NAD+ oxidoreductase (A-specific) | NADH + H+ + 4-methyl-trans-hex-2-enoyl-ACP → NAD + 4-methyl-hexanoyl-ACP | cytosol | 1.3.1.0 | - | -
rxn05363_c0: 4-methyl-hexanoyl-ACP:malonyl-[acyl-carrier-protein] C-acyltransferase (decarboxylating) | Malonyl-acyl-carrierprotein- + 4-methyl-hexanoyl-ACP → CO2 + ACP + 6-methyl-3-oxo-octanoyl-ACP | cytosol | 2.3.1.0 | - | -
rxn05364_c0: 6-methyl-3-oxo-octanoyl-ACP:NADP+ oxidoreductase | NADPH + H+ + 6-methyl-3-oxo-octanoyl-ACP → NADP + 6-methyl-3-hydroxy-octanoyl-ACP | cytosol | 1.1.1.0 | - | -
rxn05365_c0: 6-methyl-3-hydroxy-octanoyl-ACP hydro-lyase | 6-methyl-3-hydroxy-octanoyl-ACP → H2O + 6-methyl-trans-oct-2-enoyl-ACP | cytosol | 4.2.1.0 | - | -
rxn05434_c0: 6-methyl-trans-oct-2-enoyl-ACP:NAD+ oxidoreductase (A-specific) | NADH + H+ + 6-methyl-trans-oct-2-enoyl-ACP → NAD + 6-methyl-octanoyl-ACP | cytosol | 1.3.1.0 | - | -
rxn05367_c0: 6-methyl-octanoyl-ACP:malonyl-[acyl-carrier-protein] C-acyltransferase (decarboxylating) | Malonyl-acyl-carrierprotein- + 6-methyl-octanoyl-ACP → CO2 + ACP + 8-methyl-3-oxo-decanoyl-ACP | cytosol | 2.3.1.0 | - | -
rxn05368_c0: 8-methyl-3-oxo-decanoyl-ACP:NADP+ oxidoreductase | NADPH + H+ + 8-methyl-3-oxo-decanoyl-ACP → NADP + 8-methyl-3-hydroxy-decanoyl-ACP | cytosol | 1.1.1.0 | - | -
rxn05369_c0: 8-methyl-3-hydroxy-decanoyl-ACP hydro-lyase | 8-methyl-3-hydroxy-decanoyl-ACP → H2O + 8-methyl-trans-dec-2-enoyl-ACP | cytosol | 4.2.1.0 | - | -
rxn05435_c0: 8-methyl-trans-dec-2-enoyl-ACP:NAD+ oxidoreductase (A-specific) | NADH + H+ + 8-methyl-trans-dec-2-enoyl-ACP → NAD + 8-methyl-decanoyl-ACP | cytosol | 1.3.1.0 | - | -
rxn05371_c0: 8-methyl-decanoyl-ACP:malonyl-[acyl-carrier-protein] C-acyltransferase (decarboxylating) | Malonyl-acyl-carrierprotein- + 8-methyl-decanoyl-ACP → CO2 + ACP + 10-methyl-3-oxo-dodecanoyl-ACP | cytosol | 2.3.1.0 | - | -
rxn05372_c0: 10-methyl-3-oxo-dodecanoyl-ACP:NADP+ oxidoreductase | NADPH + H+ + 10-methyl-3-oxo-dodecanoyl-ACP → NADP + 10-methyl-3-hydroxy-dodecanoyl-ACP | cytosol | 1.1.1.0 | - | -
rxn05373_c0: 10-methyl-3-hydroxy-dodecanoyl-ACP hydro-lyase | 10-methyl-3-hydroxy-dodecanoyl-ACP → H2O + 10-methyl-trans-dodec-2-enoyl-ACP | cytosol | 4.2.1.0 | - | -
rxn05436_c0: 10-methyl-trans-dodec-2-enoyl-ACP:NAD+ oxidoreductase (A-specific) | NADH + H+ + 10-methyl-trans-dodec-2-enoyl-ACP → NAD + 10-methyl-dodecanoyl-ACP | cytosol | 1.3.1.0 | - | -
rxn05375_c0: 10-methyl-dodecanoyl-ACP:malonyl-[acyl-carrier-protein] C-acyltransferase (decarboxylating) | Malonyl-acyl-carrierprotein- + 10-methyl-dodecanoyl-ACP → CO2 + ACP + 12-methyl-3-oxo-tetra-decanoyl-ACP | cytosol | 2.3.1.0 | - | -
rxn05376_c0: 12-methyl-3-oxo-tetra-decanoyl-ACP:NADP+ oxidoreductase | NADPH + H+ + 12-methyl-3-oxo-tetra-decanoyl-ACP → NADP + 12-methyl-3-hydroxy-tetra-decanoyl-ACP | cytosol | 1.1.1.0 | - | -
rxn05377_c0: 12-methyl-3-hydroxy-tetra-decanoyl-ACP hydro-lyase | 12-methyl-3-hydroxy-tetra-decanoyl-ACP → H2O + 12-methyl-trans-tetra-dec-2-enoyl-ACP | cytosol | 4.2.1.0 | - | -
rxn05437_c0: 12-methyl-trans-tetra-dec-2-enoyl-ACP:NAD+ oxidoreductase (A-specific) | NADH + H+ + 12-methyl-trans-tetra-dec-2-enoyl-ACP → NAD + 12-methyl-tetra-decanoyl-ACP | cytosol | 1.3.1.0 | - | -
rxn05379_c0: 12-methyl-tetra-decanoyl-ACP:malonyl-[acyl-carrier-protein] C-acyltransferase (decarboxylating) | Malonyl-acyl-carrierprotein- + 12-methyl-tetra-decanoyl-ACP → CO2 + ACP + 14-methyl-3-oxo-hexa-decanoyl-ACP | cytosol | 2.3.1.0 | - | -
rxn05380_c0: 14-methyl-3-oxo-hexa-decanoyl-ACP:NADP+ oxidoreductase | NADPH + H+ + 14-methyl-3-oxo-hexa-decanoyl-ACP → NADP + 14-methyl-3-hydroxy-hexa-decanoyl-ACP | cytosol | 1.1.1.0 | - | -
rxn05381_c0: 14-methyl-3-hydroxy-hexa-decanoyl-ACP hydro-lyase | 14-methyl-3-hydroxy-hexa-decanoyl-ACP → H2O + 14-methyl-trans-hexa-dec-2-enoyl-ACP | cytosol | 4.2.1.0 | - | -
rxn05438_c0: 14-methyl-trans-hexa-dec-2-enoyl-ACP:NAD+ oxidoreductase (A-specific) | NADH + H+ + 14-methyl-trans-hexa-dec-2-enoyl-ACP → NAD + 14-methyl-hexa-decanoyl-ACP | cytosol | 1.3.1.0 | - | -
rxn05452_c0: 14-methyl-hexa-decanoyl-ACP:[acyl-carrier-protein] transferase | CoA + 2 H+ + 14-methyl-hexa-decanoyl-ACP → fa12coa + ACP | cytosol | 2.3.1.0 | - | -
rxn05385_c0: 5-methyl-3-oxo-hexanoyl-ACP:NADP+ oxidoreductase | NADPH + H+ + 5-methyl-3-oxo-hexanoyl-ACP → NADP + 5-methyl-3-hydroxy-hexanoyl-ACP | cytosol | 1.1.1.0 | - | -
rxn05386_c0: 5-methyl-3-hydroxy-hexanoyl-ACP hydro-lyase | 5-methyl-3-hydroxy-hexanoyl-ACP → H2O + 5-methyl-trans-hex-2-enoyl-ACP | cytosol | 4.2.1.0 | - | -
rxn05439_c0: 5-methyl-trans-hex-2-enoyl-ACP:NAD+ oxidoreductase (A-specific) | NADH + H+ + 5-methyl-trans-hex-2-enoyl-ACP → NAD + 5-methyl-hexanoyl-ACP | cytosol | 1.3.1.0 | - | -
rxn05388_c0: 5-methyl-hexanoyl-ACP:malonyl-[acyl-carrier-protein] C-acyltransferase (decarboxylating) | Malonyl-acyl-carrierprotein- + 5-methyl-hexanoyl-ACP → CO2 + ACP + 7-methyl-3-oxo-octanoyl-ACP | cytosol | 2.3.1.0 | - | -
rxn05389_c0: 7-methyl-3-oxo-octanoyl-ACP:NADP+ oxidoreductase | NADPH + H+ + 7-methyl-3-oxo-octanoyl-ACP → NADP + 7-methyl-3-hydroxy-octanoyl-ACP | cytosol | 1.1.1.0 | - | -
rxn05390_c0: 7-methyl-3-hydroxy-octanoyl-ACP hydro-lyase | 7-methyl-3-hydroxy-octanoyl-ACP → H2O + 7-methyl-trans-oct-2-enoyl-ACP | cytosol | 4.2.1.0 | - | -
rxn05440_c0: 7-methyl-trans-oct-2-enoyl-ACP:NAD+ oxidoreductase (A-specific) | NADH + H+ + 7-methyl-trans-oct-2-enoyl-ACP → NAD + 7-methyl-octanoyl-ACP | cytosol | 1.3.1.0 | - | -
rxn05392_c0: 7-methyl-octanoyl-ACP:malonyl-[acyl-carrier-protein] C-acyltransferase (decarboxylating) | Malonyl-acyl-carrierprotein- + 7-methyl-octanoyl-ACP → CO2 + ACP + 9-methyl-3-oxo-decanoyl-ACP | cytosol | 2.3.1.0 | - | -
rxn05393_c0: 9-methyl-3-oxo-decanoyl-ACP:NADP+ oxidoreductase | NADPH + H+ + 9-methyl-3-oxo-decanoyl-ACP → NADP + 9-methyl-3-hydroxy-decanoyl-ACP | cytosol | 1.1.1.0 | - | -
rxn05394_c0: 9-methyl-3-hydroxy-decanoyl-ACP hydro-lyase | 9-methyl-3-hydroxy-decanoyl-ACP → H2O + 9-methyl-trans-dec-2-enoyl-ACP | cytosol | 4.2.1.0 | - | -
rxn05441_c0: 9-methyl-trans-dec-2-enoyl-ACP:NAD+ oxidoreductase (A-specific) | NADH + H+ + 9-methyl-trans-dec-2-enoyl-ACP → NAD + 9-methyl-decanoyl-ACP | cytosol | 1.3.1.0 | - | -
rxn05396_c0: 9-methyl-decanoyl-ACP:malonyl-[acyl-carrier-protein] C-acyltransferase (decarboxylating) | Malonyl-acyl-carrierprotein- + 9-methyl-decanoyl-ACP → CO2 + ACP + 11-methyl-3-oxo-dodecanoyl-ACP | cytosol | 2.3.1.0 | - | -
rxn05397_c0: 11-methyl-3-oxo-dodecanoyl-ACP:NADP+ oxidoreductase | NADPH + H+ + 11-methyl-3-oxo-dodecanoyl-ACP → NADP + 11-methyl-3-hydroxy-dodecanoyl-ACP | cytosol | 1.1.1.0 | - | -
rxn05398_c0: 11-methyl-3-hydroxy-dodecanoyl-ACP hydro-lyase | 11-methyl-3-hydroxy-dodecanoyl-ACP → H2O + 11-methyl-trans-dodec-2-enoyl-ACP | cytosol | 4.2.1.0 | - | -
rxn05442_c0: 11-methyl-trans-dodec-2-enoyl-ACP:NAD+ oxidoreductase (A-specific) | NADH + H+ + 11-methyl-trans-dodec-2-enoyl-ACP → NAD + 11-methyl-dodecanoyl-ACP | cytosol | 1.3.1.0 | - | -
rxn05400_c0: 11-methyl-dodecanoyl-ACP:malonyl-[acyl-carrier-protein] C-acyltransferase (decarboxylating) | Malonyl-acyl-carrierprotein- + 11-methyl-dodecanoyl-ACP → CO2 + ACP + 13-methyl-3-oxo-tetra-decanoyl-ACP | cytosol | 2.3.1.0 | - | -
rxn05401_c0: 13-methyl-3-oxo-tetra-decanoyl-ACP:NADP+ oxidoreductase | NADPH + H+ + 13-methyl-3-oxo-tetra-decanoyl-ACP → NADP + 13-methyl-3-hydroxy-tetra-decanoyl-ACP | cytosol | 1.1.1.0 | - | -
rxn05402_c0: 13-methyl-3-hydroxy-tetra-decanoyl-ACP hydro-lyase | 13-methyl-3-hydroxy-tetra-decanoyl-ACP → H2O + 13-methyl-trans-tetra-dec-2-enoyl-ACP | cytosol | 4.2.1.0 | - | -
rxn05443_c0: 13-methyl-trans-tetra-dec-2-enoyl-ACP:NAD+ oxidoreductase (A-specific) | NADH + H+ + 13-methyl-trans-tetra-dec-2-enoyl-ACP → NAD + 13-methyl-tetra-decanoyl-ACP | cytosol | 1.3.1.0 | - | -
rxn05404_c0: 13-methyl-tetra-decanoyl-ACP:malonyl-[acyl-carrier-protein] C-acyltransferase (decarboxylating) | Malonyl-acyl-carrierprotein- + 13-methyl-tetra-decanoyl-ACP → CO2 + ACP + 15-methyl-3-oxo-hexa-decanoyl-ACP | cytosol | 2.3.1.0 | - | -
rxn05405_c0: 15-methyl-3-oxo-hexa-decanoyl-ACP:NADP+ oxidoreductase | NADPH + H+ + 15-methyl-3-oxo-hexa-decanoyl-ACP → NADP + 15-methyl-3-hydroxy-hexa-decanoyl-ACP | cytosol | 1.1.1.0 | - | -
rxn05406_c0: 15-methyl-3-hydroxy-hexa-decanoyl-ACP hydro-lyase | 15-methyl-3-hydroxy-hexa-decanoyl-ACP → H2O + 15-methyl-trans-hexa-dec-2-enoyl-ACP | cytosol | 4.2.1.0 | - | -
rxn05444_c0: 15-methyl-trans-hexa-dec-2-enoyl-ACP:NAD+ oxidoreductase (A-specific) | NADH + H+ + 15-methyl-trans-hexa-dec-2-enoyl-ACP → NAD + 15-methyl-hexa-decanoyl-ACP | cytosol | 1.3.1.0 | - | -
rxn05454_c0: 15-methyl-hexa-decanoyl-ACP:[acyl-carrier-protein] transferase | CoA + 2 H+ + 15-methyl-hexa-decanoyl-ACP → fa11coa + ACP | cytosol | 2.3.1.0 | - | -